Organism: Nonomuraea diastatica. Proteins placed by automatic annotation (unreviewed entries).

Sub-pathway: 1,4-dihydroxy-2-naphthoate from chorismate
Step 2 of 7: 2-succinyl-5-enolpyruvyl-6-hydroxy-3-cyclohexene-1-carboxylic-acid synthase (EC 2.2.1.9). Genes: menD (E1294_10320, A0A4V2YFF8)
  isochorismate + 2-oxoglutarate + H(+) = 5-enolpyruvoyl-6-hydroxy-2-succinyl-cyclohex-3-ene-1-carboxylate + CO2 [RHEA:25593]
Step 4 of 7: o-succinylbenzoate synthase (EC 4.2.1.113). Genes: menC (E1294_10315, A0A4R4WYW3)
  (1R,6R)-6-hydroxy-2-succinyl-cyclohexa-2,4-diene-1-carboxylate = 2-succinylbenzoate + H2O [RHEA:10196]
Step 6 of 7: 1,4-dihydroxy-2-naphthoyl-CoA synthase (EC 4.1.3.36). Genes: menB (E1294_37525, A0A4R4WBF7)
  2-succinylbenzoyl-CoA + H(+) = 1,4-dihydroxy-2-naphthoyl-CoA + H2O [RHEA:26562]

Not placed at a step:
Other members. Genes: menC (E1294_33285, A0A4R4WAQ6)

Pathway: 1,4-dihydroxy-2-naphthoate biosynthesis (quinol/quinone metabolism) in Nonomuraea diastatica.
